Glycolysis / Gluconeogenesis - Marinobacterium rhizophilum
KEGG pathway mrz00010
Organism: Marinobacterium rhizophilum (Prokaryotes > Bacteria > other Gammaproteobacteria > Marinobacterium)
Projected from a reference pathway through KEGG orthologs, so not all of it need apply to this organism.
Class: Metabolism > Carbohydrate metabolism

Glycolysis is the process of converting glucose into pyruvate and generating small amounts of ATP (energy) and NADH (reducing power). It is a central pathway that produces important precursor metabolites: six-carbon compounds of glucose-6P and fructose-6P and three-carbon compounds of glycerone-P, glyceraldehyde-3P, glycerate-3P, phosphoenolpyruvate, and pyruvate. Acetyl-CoA, another important precursor metabolite, is produced by oxidative decarboxylation of pyruvate. When the enzyme genes of this pathway are examined in completely sequenced genomes, the reaction steps of three-carbon compounds from glycerone-P to pyruvate form a conserved core module, which is found in almost all organisms and which sometimes contains operon structures in bacterial genomes. Gluconeogenesis is a synthesis pathway of glucose from noncarbohydrate precursors. It is essentially a reversal of glycolysis with minor variations of alternative paths.

[Glycolysis (Embden-Meyerhof pathway), glucose => pyruvate (module M00001, complete in this genome)]
1. alpha-D-Glucose => alpha-D-Glucose 6-phosphate. ATP + alpha-D-Glucose <=> ADP + alpha-D-Glucose 6-phosphate (R01786, EC 2.7.1.2). Catalysed by glucokinase: glk (KDW95_04385).
2. alpha-D-Glucose 6-phosphate <=> D-Fructose 6-phosphate (R13199, EC 5.3.1.9). Catalysed by glucose-6-phosphate isomerase: pgi (KDW95_02075), pgi (KDW95_02660).
3. D-Fructose 6-phosphate => D-Fructose 1,6-bisphosphate. ATP + D-Fructose 6-phosphate <=> ADP + D-Fructose 1,6-bisphosphate (R00756, EC 2.7.1.11). Catalysed by 6-phosphofructokinase 1: pfkA (KDW95_19120).
4. D-Fructose 1,6-bisphosphate <=> Glycerone phosphate + D-Glyceraldehyde 3-phosphate (R01068, EC 4.1.2.13). Catalysed by fructose-bisphosphate aldolase, class II: fba (KDW95_14725).
5. Glycerone phosphate <=> D-Glyceraldehyde 3-phosphate. D-Glyceraldehyde 3-phosphate <=> Glycerone phosphate (R01015, EC 5.3.1.1). Catalysed by triosephosphate isomerase (TIM): tpiA (KDW95_16540).
6. D-Glyceraldehyde 3-phosphate <=> 3-Phospho-D-glyceroyl phosphate. D-Glyceraldehyde 3-phosphate + Orthophosphate + NAD+ <=> 3-Phospho-D-glyceroyl phosphate + NADH + H+ (R01061, EC 1.2.1.12). Catalysed by glyceraldehyde 3-phosphate dehydrogenase (phosphorylating): KDW95_08430, gap (KDW95_04395).
7. 3-Phospho-D-glyceroyl phosphate <=> 3-Phospho-D-glycerate. ATP + 3-Phospho-D-glycerate <=> ADP + 3-Phospho-D-glyceroyl phosphate (R01512, EC 2.7.2.3). Catalysed by phosphoglycerate kinase: KDW95_14730.
8. 3-Phospho-D-glycerate <=> 2-Phospho-D-glycerate. 2-Phospho-D-glycerate <=> 3-Phospho-D-glycerate (R01518, EC 5.4.2.12). Catalysed by 2,3-bisphosphoglycerate-independent phosphoglycerate mutase: gpmI (KDW95_18585).
9. 2-Phospho-D-glycerate <=> Phosphoenolpyruvate. 2-Phospho-D-glycerate <=> Phosphoenolpyruvate + H2O (R00658, EC 4.2.1.11). Catalysed by enolase 1/2/3: eno (KDW95_13335), eno (KDW95_02445).
10. Phosphoenolpyruvate => Pyruvate. ATP + Pyruvate <=> ADP + Phosphoenolpyruvate (R00200, EC 2.7.1.40). Catalysed by pyruvate kinase: pyk (KDW95_23220), pyk (KDW95_04400).

[Gluconeogenesis, oxaloacetate => fructose-6P (module M00003, complete in this genome)]
1. Oxaloacetate => Phosphoenolpyruvate. ATP + Oxaloacetate <=> ADP + Phosphoenolpyruvate + CO2 (R00341, EC 4.1.1.49). Catalysed by phosphoenolpyruvate carboxykinase (ATP): KDW95_17140.
2. Phosphoenolpyruvate <=> 2-Phospho-D-glycerate. Reaction R00658 (eno), as in step 9 of module M00001.
3. 2-Phospho-D-glycerate <=> 3-Phospho-D-glycerate. Reaction R01518 (gpmI), as in step 8 of module M00001.
4. 3-Phospho-D-glycerate <=> 3-Phospho-D-glyceroyl phosphate. Reaction R01512 (KDW95_14730), as in step 7 of module M00001.
5. 3-Phospho-D-glyceroyl phosphate <=> D-Glyceraldehyde 3-phosphate. Reaction R01061 (KDW95_08430, gap), as in step 6 of module M00001.
6. D-Glyceraldehyde 3-phosphate <=> Glycerone phosphate. Reaction R01015 (tpiA), as in step 5 of module M00001.
7. Glycerone phosphate + D-Glyceraldehyde 3-phosphate <=> D-Fructose 1,6-bisphosphate. Reaction R01068 (fba), as in step 4 of module M00001.
8. D-Fructose 1,6-bisphosphate => D-Fructose 6-phosphate. D-Fructose 1,6-bisphosphate + H2O <=> D-Fructose 6-phosphate + Orthophosphate (R00762, EC 3.1.3.11). Catalysed by fructose-1,6-bisphosphatase I: KDW95_10580.

[Pyruvate oxidation, pyruvate => acetyl-CoA (module M00307, complete in this genome)]
1. Pyruvate + Thiamin diphosphate => 2-(alpha-Hydroxyethyl)thiamine diphosphate. Pyruvate + Thiamin diphosphate <=> 2-(alpha-Hydroxyethyl)thiamine diphosphate + CO2 (R00014, EC 1.2.4.1). Catalysed by pyruvate dehydrogenase E1 component: aceE (KDW95_11040).
2. 2-(alpha-Hydroxyethyl)thiamine diphosphate + Enzyme N6-(lipoyl)lysine <=> [Dihydrolipoyllysine-residue acetyltransferase] S-acetyldihydrolipoyllysine + Thiamin diphosphate (R03270, EC 1.2.4.1). Catalysed by pyruvate dehydrogenase E1 component: aceE.
3. [Dihydrolipoyllysine-residue acetyltransferase] S-acetyldihydrolipoyllysine <=> Acetyl-CoA + Enzyme N6-(dihydrolipoyl)lysine. Acetyl-CoA + Enzyme N6-(dihydrolipoyl)lysine <=> CoA + [Dihydrolipoyllysine-residue acetyltransferase] S-acetyldihydrolipoyllysine (R02569, EC 2.3.1.12). Catalysed by pyruvate dehydrogenase E2 component (dihydrolipoyllysine-residue acetyltransferase): aceF (KDW95_11035).
Alternative to steps 1-3: Pyruvate => Acetyl-CoA. Pyruvate + CoA + NAD+ <=> Acetyl-CoA + CO2 + NADH + H+ (R00209, EC 1.2.1.104). Catalysed by pyruvate dehydrogenase E1 component: aceE; dihydrolipoyl dehydrogenase: lpdA (KDW95_08980); pyruvate dehydrogenase E2 component (dihydrolipoyllysine-residue acetyltransferase): aceF.
4. Enzyme N6-(dihydrolipoyl)lysine <=> Enzyme N6-(lipoyl)lysine. Enzyme N6-(dihydrolipoyl)lysine + NAD+ <=> Enzyme N6-(lipoyl)lysine + NADH + H+ (R07618, EC 1.8.1.4). Catalysed by dihydrolipoyl dehydrogenase: lpdA.

[Further reactions]
alpha-D-Glucose <=> beta-D-Glucose (R01602, EC 5.1.3.3). Catalysed by aldose 1-epimerase: KDW95_15645.
beta-D-Glucose => beta-D-Glucose 6-phosphate. ATP + beta-D-Glucose <=> ADP + beta-D-Glucose 6-phosphate (R01600, EC 2.7.1.2). Catalysed by glucokinase: glk.
alpha-D-Glucose 6-phosphate <=> beta-D-Glucose 6-phosphate (R02739, EC 5.3.1.9). Catalysed by glucose-6-phosphate isomerase: pgi.
alpha-D-Glucose 6-phosphate <=> beta-D-Fructose 6-phosphate (R02740, EC 5.3.1.9). Catalysed by glucose-6-phosphate isomerase: pgi.
Pyruvate <=> Phosphoenolpyruvate. ATP + Pyruvate + H2O <=> AMP + Phosphoenolpyruvate + Orthophosphate (R00199, EC 2.7.9.2). Catalysed by pyruvate, water dikinase: ppsA (KDW95_07775).
Acetate => Acetyl-CoA. ATP + Acetate + CoA <=> AMP + Diphosphate + Acetyl-CoA (R00235, EC 6.2.1.1). Catalysed by acetyl-CoA synthetase: acs (KDW95_12005), KDW95_03600.
Acetaldehyde <=> Acetate. Acetaldehyde + NAD+ + H2O <=> Acetate + NADH + H+ (R00710, EC 1.2.1.3). Catalysed by aldehyde dehydrogenase (NAD+): KDW95_20940, KDW95_04655, KDW95_15460.
Acetaldehyde <=> Acetate. Acetaldehyde + NADP+ + H2O <=> Acetate + NADPH + H+ (R00711, EC 1.2.1.-). Catalysed by aldehyde dehydrogenase: KDW95_07095.
Ethanol <=> Acetaldehyde. Ethanol + NAD+ <=> Acetaldehyde + NADH + H+ (R00754, EC 1.1.1.1). Catalysed by S-(hydroxymethyl)glutathione dehydrogenase / alcohol dehydrogenase: KDW95_02860, KDW95_06965.
Ethanol <=> Acetaldehyde. Ethanol + 2 Ferricytochrome c <=> 2 Ferrocytochrome c + Acetaldehyde + 2 H+ (R05198, EC 1.1.2.8). Catalysed by alcohol dehydrogenase (cytochrome c): KDW95_07150.

[Compounds on the reference map, across all species]
Pyruvate; Acetyl-CoA; D-Glucose; Acetate; Oxaloacetate; Thiamin diphosphate; Phosphoenolpyruvate; Acetaldehyde; D-Fructose 6-phosphate; D-Glucose 1-phosphate; Glycerone phosphate; D-Glyceraldehyde 3-phosphate; (S)-Lactate; 3-Phospho-D-glycerate; beta-D-Glucose; 3-Phospho-D-glyceroyl phosphate; alpha-D-Glucose; D-Fructose 1,6-bisphosphate; Ethanol; 2-Phospho-D-glycerate; alpha-D-Glucose 6-phosphate; 2,3-Bisphospho-D-glycerate; beta-D-Glucose 6-phosphate; Salicin; 2-(alpha-Hydroxyethyl)thiamine diphosphate; Arbutin; Arbutin 6-phosphate; Salicin 6-phosphate; Enzyme N6-(lipoyl)lysine; Enzyme N6-(dihydrolipoyl)lysine; [Dihydrolipoyllysine-residue acetyltransferase] S-acetyldihydrolipoyllysine

[Modules complete in this genome]
Glycolysis, core module involving three-carbon compounds (M00002)
Gluconeogenesis, oxaloacetate => fructose-6P (M00003)
Glycolysis (Embden-Meyerhof pathway), glucose => pyruvate (M00001)
Pyruvate oxidation, pyruvate => acetyl-CoA (M00307)

[Related pathways]
Citrate cycle (TCA cycle); Pentose phosphate pathway; Starch and sucrose metabolism; Pyruvate metabolism; Propanoate metabolism; Carbon fixation by Calvin cycle
